# Cacna1b
Organism: Rattus norvegicus (translated from human by orthology)
Evidence: text mining, prediction, high-throughput screens or automatic expansion of pathway diagrams; not curated as such by hand
Identifier: F1LRE0

Text-mined or predicted regulation:
- A0A0G2JSI8 induces transcription of Cacna1b [ExTRI; PMID 8887629]
- Egr1 regulates transcription of Cacna1b [PAZAR, DoRothEA confidence D; PMID 20690147]
- Transcription factors without a cited paper, each regulates transcription of Cacna1b: A0A8I5ZMQ8, A6IHU9, Esr1, Fos, Foxa1, Gata3, Runx1, Tfap2c, Zfp263 [PAZAR, DoRothEA confidence D]; Mbd2 [ReMap, DoRothEA confidence D]